Glycolysis / Gluconeogenesis - Pengzhenrongella sicca
KEGG pathway psic00010
Organism: Pengzhenrongella sicca (Prokaryotes > Bacteria > Actinomycetota > Pengzhenrongella)
The steps and any description are KEGG's general ones. This genome's genes are matched to them by orthology.
Class: Metabolism > Carbohydrate metabolism

[Glycolysis (Embden-Meyerhof pathway), glucose => pyruvate (module M00001, complete in this genome)]
1) alpha-D-Glucose => alpha-D-Glucose 6-phosphate. ATP + alpha-D-Glucose <=> ADP + alpha-D-Glucose 6-phosphate (R01786, EC 2.7.1.2). Catalysed by glucokinase: J4E96_05250, J4E96_08900, J4E96_13360. Alternatively: Polyphosphate + alpha-D-Glucose <=> Polyphosphate + alpha-D-Glucose 6-phosphate (R02189, EC 2.7.1.63). Catalysed by polyphosphate glucokinase: J4E96_13675, J4E96_17400.
2) alpha-D-Glucose 6-phosphate <=> D-Fructose 6-phosphate (R13199, EC 5.3.1.9). Catalysed by glucose-6-phosphate isomerase: pgi (J4E96_18765).
3) D-Fructose 6-phosphate => D-Fructose 1,6-bisphosphate. ATP + D-Fructose 6-phosphate <=> ADP + D-Fructose 1,6-bisphosphate (R00756, EC 2.7.1.11). Catalysed by ATP-dependent phosphofructokinase / diphosphate-dependent phosphofructokinase: J4E96_09450, J4E96_13870.
4) D-Fructose 1,6-bisphosphate <=> Glycerone phosphate + D-Glyceraldehyde 3-phosphate (R01068, EC 4.1.2.13). Catalysed by fructose-bisphosphate aldolase, class II: fbaA (J4E96_00740), J4E96_08370, J4E96_08895, J4E96_14640; fructose-bisphosphate aldolase / 2-amino-3,7-dideoxy-D-threo-hept-6-ulosonate synthase: J4E96_11100.
5) Glycerone phosphate <=> D-Glyceraldehyde 3-phosphate. D-Glyceraldehyde 3-phosphate <=> Glycerone phosphate (R01015, EC 5.3.1.1). Catalysed by triosephosphate isomerase (TIM): J4E96_09545.
6) D-Glyceraldehyde 3-phosphate <=> 3-Phospho-D-glyceroyl phosphate. D-Glyceraldehyde 3-phosphate + Orthophosphate + NAD+ <=> 3-Phospho-D-glyceroyl phosphate + NADH + H+ (R01061, EC 1.2.1.12). Catalysed by glyceraldehyde 3-phosphate dehydrogenase (phosphorylating): gap (J4E96_09535).
7) 3-Phospho-D-glyceroyl phosphate <=> 3-Phospho-D-glycerate. ATP + 3-Phospho-D-glycerate <=> ADP + 3-Phospho-D-glyceroyl phosphate (R01512, EC 2.7.2.3). Catalysed by phosphoglycerate kinase: J4E96_09540.
8) 3-Phospho-D-glycerate <=> 2-Phospho-D-glycerate. 2-Phospho-D-glycerate <=> 3-Phospho-D-glycerate (R01518, EC 5.4.2.11). Catalysed by 2,3-bisphosphoglycerate-dependent phosphoglycerate mutase: J4E96_01835.
9) 2-Phospho-D-glycerate <=> Phosphoenolpyruvate. 2-Phospho-D-glycerate <=> Phosphoenolpyruvate + H2O (R00658, EC 4.2.1.11). Catalysed by enolase 1/2/3: eno (J4E96_16370).
10) Phosphoenolpyruvate => Pyruvate. ATP + Pyruvate <=> ADP + Phosphoenolpyruvate (R00200, EC 2.7.1.40). Catalysed by pyruvate kinase: pyk (J4E96_07620).

[Pyruvate oxidation, pyruvate => acetyl-CoA (module M00307, complete in this genome)]
1) Pyruvate + Thiamin diphosphate => 2-(alpha-Hydroxyethyl)thiamine diphosphate. Pyruvate + Thiamin diphosphate <=> 2-(alpha-Hydroxyethyl)thiamine diphosphate + CO2 (R00014, EC 1.2.4.1). Catalysed by pyruvate dehydrogenase E1 component: aceE (J4E96_13795).
2) 2-(alpha-Hydroxyethyl)thiamine diphosphate + Enzyme N6-(lipoyl)lysine <=> [Dihydrolipoyllysine-residue acetyltransferase] S-acetyldihydrolipoyllysine + Thiamin diphosphate (R03270, EC 1.2.4.1). Catalysed by pyruvate dehydrogenase E1 component: aceE.
3) [Dihydrolipoyllysine-residue acetyltransferase] S-acetyldihydrolipoyllysine <=> Acetyl-CoA + Enzyme N6-(dihydrolipoyl)lysine. Acetyl-CoA + Enzyme N6-(dihydrolipoyl)lysine <=> CoA + [Dihydrolipoyllysine-residue acetyltransferase] S-acetyldihydrolipoyllysine (R02569, EC 2.3.1.12). Catalysed by pyruvate dehydrogenase E2 component (dihydrolipoyllysine-residue acetyltransferase): sucB (J4E96_13555).
- Alternative to steps 1-3: Pyruvate => Acetyl-CoA. Pyruvate + CoA + NAD+ <=> Acetyl-CoA + CO2 + NADH + H+ (R00209, EC 1.2.1.104). Catalysed by pyruvate dehydrogenase E1 component: aceE; dihydrolipoyl dehydrogenase: lpdA (J4E96_13550); pyruvate dehydrogenase E2 component (dihydrolipoyllysine-residue acetyltransferase): sucB.
4) Enzyme N6-(dihydrolipoyl)lysine <=> Enzyme N6-(lipoyl)lysine. Enzyme N6-(dihydrolipoyl)lysine + NAD+ <=> Enzyme N6-(lipoyl)lysine + NADH + H+ (R07618, EC 1.8.1.4). Catalysed by dihydrolipoyl dehydrogenase: lpdA.

[Gluconeogenesis, oxaloacetate => fructose-6P (module M00003, partly present)]
1) Oxaloacetate => Phosphoenolpyruvate. GTP + Oxaloacetate <=> GDP + Phosphoenolpyruvate + CO2 (R00431, EC 4.1.1.32). Catalysed by phosphoenolpyruvate carboxykinase (GTP): J4E96_00775. Alternatively: ITP + Oxaloacetate <=> IDP + Phosphoenolpyruvate + CO2 (R00726, EC 4.1.1.32). Catalysed by phosphoenolpyruvate carboxykinase (GTP): J4E96_00775.
2) Phosphoenolpyruvate <=> 2-Phospho-D-glycerate. Reaction R00658 (eno), as in step 9 of module M00001.
3) 2-Phospho-D-glycerate <=> 3-Phospho-D-glycerate. Reaction R01518 (J4E96_01835), as in step 8 of module M00001.
4) 3-Phospho-D-glycerate <=> 3-Phospho-D-glyceroyl phosphate. Reaction R01512 (J4E96_09540), as in step 7 of module M00001.
5) 3-Phospho-D-glyceroyl phosphate <=> D-Glyceraldehyde 3-phosphate. Reaction R01061 (gap), as in step 6 of module M00001.
6) D-Glyceraldehyde 3-phosphate <=> Glycerone phosphate. Reaction R01015 (J4E96_09545), as in step 5 of module M00001.
7) Glycerone phosphate + D-Glyceraldehyde 3-phosphate <=> D-Fructose 1,6-bisphosphate. Reaction R01068 (fbaA, J4E96_08370, J4E96_08895, J4E96_14640, J4E96_11100), as in step 4 of module M00001.
8) D-Fructose 1,6-bisphosphate => D-Fructose 6-phosphate. Reaction R00762. No gene is listed for this step.

[Further reactions]
- alpha-D-Glucose <=> beta-D-Glucose (R01602, EC 5.1.3.3). Catalysed by aldose 1-epimerase: J4E96_04755.
- beta-D-Glucose => beta-D-Glucose 6-phosphate. ATP + beta-D-Glucose <=> ADP + beta-D-Glucose 6-phosphate (R01600, EC 2.7.1.2). Catalysed by glucokinase: J4E96_05250, J4E96_08900, J4E96_13360.
- beta-D-Glucose => beta-D-Glucose 6-phosphate. Polyphosphate + beta-D-Glucose <=> Polyphosphate + beta-D-Glucose 6-phosphate (R02187, EC 2.7.1.63). Catalysed by polyphosphate glucokinase: J4E96_13675, J4E96_17400.
- alpha-D-Glucose 6-phosphate <=> beta-D-Glucose 6-phosphate (R02739, EC 5.1.3.15, 5.3.1.9). Catalysed by glucose-6-phosphate 1-epimerase: J4E96_10875; glucose-6-phosphate isomerase: pgi.
- alpha-D-Glucose 6-phosphate <=> beta-D-Fructose 6-phosphate (R02740, EC 5.3.1.9). Catalysed by glucose-6-phosphate isomerase: pgi.
- D-Fructose 6-phosphate <=> D-Fructose 1,6-bisphosphate. Diphosphate + D-Fructose 6-phosphate <=> Orthophosphate + D-Fructose 1,6-bisphosphate (R00764, EC 2.7.1.90). Catalysed by diphosphate-dependent phosphofructokinase: J4E96_13345; ATP-dependent phosphofructokinase / diphosphate-dependent phosphofructokinase: J4E96_09450, J4E96_13870.
- Pyruvate <=> Phosphoenolpyruvate. ATP + Pyruvate + H2O <=> AMP + Phosphoenolpyruvate + Orthophosphate (R00199, EC 2.7.9.2). Catalysed by pyruvate, water dikinase: J4E96_14160, J4E96_14180.
- Pyruvate <=> Phosphoenolpyruvate. ATP + Pyruvate + Orthophosphate <=> AMP + Phosphoenolpyruvate + Diphosphate (R00206, EC 2.7.9.1). Catalysed by pyruvate, orthophosphate dikinase: J4E96_12875, J4E96_12935.
- Acetate => Acetyl-CoA. ATP + Acetate + CoA <=> AMP + Diphosphate + Acetyl-CoA (R00235, EC 6.2.1.1). Catalysed by acetyl-CoA synthetase: acs (J4E96_01210).
- Acetaldehyde <=> Acetate. Acetaldehyde + NADP+ + H2O <=> Acetate + NADPH + H+ (R00711, EC 1.2.1.-). Catalysed by aldehyde dehydrogenase: J4E96_19565.
- (S)-Lactate <=> Pyruvate. (S)-Lactate + NAD+ <=> Pyruvate + NADH + H+ (R00703, EC 1.1.1.27). Catalysed by L-lactate dehydrogenase: J4E96_06580.
- Ethanol <=> Acetaldehyde. Ethanol + NAD+ <=> Acetaldehyde + NADH + H+ (R00754, EC 1.1.1.1). Catalysed by alcohol dehydrogenase: J4E96_00790; acetaldehyde dehydrogenase / alcohol dehydrogenase: adhE (J4E96_15705); alcohol dehydrogenase, propanol-preferring: J4E96_00790, J4E96_06855.
- D-Glucose 1-phosphate <=> alpha-D-Glucose 6-phosphate (R00959, EC 5.4.2.2). Catalysed by phosphoglucomutase: J4E96_00475.
- D-Glucose => alpha-D-Glucose 6-phosphate. Protein N(pi)-phospho-L-histidine + D-Glucose <=> Protein histidine + alpha-D-Glucose 6-phosphate (R02738, EC 2.7.1.199). Catalysed by sugar PTS system EIIA component: J4E96_05525.
- Salicin => Salicin 6-phosphate. Protein N(pi)-phospho-L-histidine + Salicin <=> Protein histidine + Salicin 6-phosphate (R04394, EC 2.7.1.-). Catalysed by sugar PTS system EIIA component: J4E96_05525.
- Salicin 6-phosphate => beta-D-Glucose 6-phosphate. Salicin 6-phosphate + H2O <=> Salicyl alcohol + beta-D-Glucose 6-phosphate (R05134, EC 3.2.1.86). Catalysed by 6-phospho-beta-glucosidase: J4E96_00625.
- Arbutin => Arbutin 6-phosphate. Protein N(pi)-phospho-L-histidine + Arbutin <=> Protein histidine + Arbutin 6-phosphate (R05132, EC 2.7.1.-). Catalysed by sugar PTS system EIIA component: J4E96_05525.
- Arbutin 6-phosphate => beta-D-Glucose 6-phosphate. Arbutin 6-phosphate + H2O <=> Hydroquinone + beta-D-Glucose 6-phosphate (R05133, EC 3.2.1.86). Catalysed by 6-phospho-beta-glucosidase: J4E96_00625.

[Modules complete in this genome]
- Glycolysis, core module involving three-carbon compounds (M00002)
- Glycolysis (Embden-Meyerhof pathway), glucose => pyruvate (M00001)
- Pyruvate oxidation, pyruvate => acetyl-CoA (M00307)
